Ligases: forming carbon-sulfur bonds (EC 6.2) in the metabolic network rhea_HALSA of Halobacterium salinarum (strain ATCC 700922 / JCM 11081 / NRC-1) (Halobacterium halobium)

- succinate--CoA ligase (ADP-forming): succinyl-CoA + ADP + phosphate <=> CoA + ATP + succinate [generic compartment 1]. Genes: sucC. EC 6.2.1.5
- succinate--CoA ligase (GDP-forming): GDP + succinyl-CoA + phosphate <=> GTP + CoA + succinate [generic compartment 1]. Genes: sucC. EC 6.2.1.4
